Path2Models BMID000000141765: Cyanoamino acid metabolism
Organism: Pseudoalteromonas sp. (strain SM9913)
10 reactions and 16 genes.
The model assigns no subsystems; reactions are grouped by the KEGG pathway of their KEGG reaction, so a group may be only a fragment of its pathway. Arrows are two-way because the pipeline did not curate directions.

1. 5,10-Methylenetetrahydrofolate:glycine hydroxymethyltransferase (MNXR2619_i), EC 2.1.2.1
   (6R)-5,10-methylenetetrahydrofolate + H2O + glycine <-> L-serine + (6S)-5,6,7,8-tetrahydrofolate  (intracellular)
   Genes: PSM_A0700 or PSM_A0539 or MetaCyc_GH93_712_MONOMER

2. (5-Glutamyl)-peptide:amino-acid 5-glutamyltransferase (MNXR41383_i), EC 2.3.2.2
   H2O + gamma-Glutamyl-beta-cyanoalanine <-> H(+) + 3-cyano-L-alaninate + L-glutamate  (intracellular)
   Genes: PSM_A1541 or PSM_A2162

3. gamma-Glutamyl-beta-aminopropiononitrile amidohydrolase (MNXR59575_i), EC 2.3.2.2
   H2O + gamma-glutamyl-beta-aminopropiononitrile <-> β-aminopropionitrile + L-glutamate  (intracellular)
   Genes: PSM_A1541 or PSM_A2162

4. RXN-5341.c (MNXR22682_i), EC 3.2.1.21
   H2O + linamarin <-> beta-D-glucose + 2-hydroxy-2-methylpropanenitrile  (intracellular)
   Genes: PSM_A0660 or PSM_A0662 or MetaCyc_GH93_672_MONOMER or MetaCyc_GH93_674_MONOMER

5. RXN-9674.c (MNXR23958_i), EC 3.2.1.21
   beta-D-glucose + (2R)-2-hydroxy-2-methylbutanenitrile <-> lotaustralin + H2O  (intracellular)
   Genes: PSM_A0660 or PSM_A0662 or MetaCyc_GH93_672_MONOMER or MetaCyc_GH93_674_MONOMER

6. RXN-9588.c (MNXR12066_i), EC 3.2.1.-, 3.2.1.21
   H2O + dhurrin <-> beta-D-glucose + (S)-4-hydroxymandelonitrile  (intracellular)
   Genes: PSM_A0660 or PSM_A0662

7. amygdalin beta-glucosidase (MNXR8496_i), EC 3.2.1.117, 3.2.1.21
   H2O + (R)-amygdalin <-> (R)-prunasin + D-glucopyranose  (intracellular)
   Genes: PSM_A0660 or PSM_A0662

8. (R)-Prunasin beta-D-glucohydrolase (MNXR8497_i), EC 3.2.1.118, 3.2.1.21
   H2O + (R)-prunasin <-> mandelonitrile + D-glucopyranose  (intracellular)
   Genes: PSM_A0660 or PSM_A0662

9. L-aspartate:ammonia ligase (AMP-forming) (MNXR844_i), EC 6.3.1.1, 6.3.5.4
   H(+) + diphosphate(3-) + AMP + L-asparagine zwitterion <-> NH4(+) + ATP + L-aspartate(1-)  (intracellular)
   Genes: PSM_A2863 or PSM_A1446 or PSM_A1484 or MetaCyc_GH93_1507_MONOMER or MetaCyc_GH93_2902_MONOMER

10. L-Asparagine amidohydrolase (MNXR842_i), EC 3.5.1.1, 3.5.1.38, 3.5.5.4
   NH4(+) + L-aspartate(1-) <-> L-asparagine zwitterion + H2O  (intracellular)
   Genes: PSM_A1446 or PSM_A1484 or PSM_A2863 or MetaCyc_GH93_1468_MONOMER or MetaCyc_GH93_1899_MONOMER